MapMan bin: RNA processing > pre-mRNA splicing > spliceosome-associated non-snRNP factor activities
Species: Vaccinium macrocarpon
Database: MapMan bin assignment (PLAZA 5.0)
Identifier: 16.2.6
Parent bin: RNA processing > pre-mRNA splicing
Child terms with annotated genes: RNA processing > pre-mRNA splicing > spliceosome-associated non-snRNP factor activities > splicing factor (SR30/34) (4); RNA processing > pre-mRNA splicing > spliceosome-associated non-snRNP factor activities > SMU splicing factor complex (5); RNA processing > pre-mRNA splicing > spliceosome-associated non-snRNP factor activities > splicing factor (SCL28/30/33) (1); RNA processing > pre-mRNA splicing > spliceosome-associated non-snRNP factor activities > splicing factor (RS31/40/41) (4); RNA processing > pre-mRNA splicing > spliceosome-associated non-snRNP factor activities > splicing factor (RSZ21/22) (2); RNA processing > pre-mRNA splicing > spliceosome-associated non-snRNP factor activities > splicing factor (RSZ32/33) (1); RNA processing > pre-mRNA splicing > spliceosome-associated non-snRNP factor activities > splicing factor (NSR) (2); RNA processing > pre-mRNA splicing > spliceosome-associated non-snRNP factor activities > splicing factor (PTB) (2); RNA processing > pre-mRNA splicing > spliceosome-associated non-snRNP factor activities > splicing regulatory kinase (PRP4K) (2); RNA processing > pre-mRNA splicing > spliceosome-associated non-snRNP factor activities > splicing factor (SLU7) (1)

RNA processing > pre-mRNA splicing > spliceosome-associated non-snRNP factor activities > splicing factor (SR30/34) (4):
vmacro02453 vmacro10155 vmacro15005 vmacro04691

RNA processing > pre-mRNA splicing > spliceosome-associated non-snRNP factor activities > SMU splicing factor complex (5):
vmacro00929, vmacro03340, vmacro05712, vmacro12720, vmacro17076

RNA processing > pre-mRNA splicing > spliceosome-associated non-snRNP factor activities > splicing factor (SCL28/30/33) (1):
- vmacro12606

RNA processing > pre-mRNA splicing > spliceosome-associated non-snRNP factor activities > splicing factor (RS31/40/41) (4):
- vmacro06725
- vmacro09860
- vmacro12592
- vmacro20970

RNA processing > pre-mRNA splicing > spliceosome-associated non-snRNP factor activities > splicing factor (RSZ21/22) (2):
vmacro00207, vmacro01186

RNA processing > pre-mRNA splicing > spliceosome-associated non-snRNP factor activities > splicing factor (RSZ32/33) (1):
- vmacro18962

RNA processing > pre-mRNA splicing > spliceosome-associated non-snRNP factor activities > splicing factor (NSR) (2):
vmacro07760, vmacro10140

RNA processing > pre-mRNA splicing > spliceosome-associated non-snRNP factor activities > splicing factor (PTB) (2):
- vmacro05685
- vmacro10110

RNA processing > pre-mRNA splicing > spliceosome-associated non-snRNP factor activities > splicing regulatory kinase (PRP4K) (2):
vmacro10548, vmacro01373

RNA processing > pre-mRNA splicing > spliceosome-associated non-snRNP factor activities > splicing factor (SLU7) (1):
- vmacro17031
